Fatty acid activation in Brachybacterium muris UCD AY4
Subsystem of EMBL GEMs Brachybacterium muris UCD AY4, a genome-scale metabolic model of Brachybacterium muris UCD AY4. It holds 3 reactions and 2 genes.
The model file names no subsystems; reactions are grouped by the subsystem or pathway that their identifiers have in BiGG, VMH, KEGG or MetaCyc, so a group may be only a fragment of its pathway.

reaction | equation | compartment | EC | gene rule | PMID
FACOAL160: Fatty acid  CoA ligase  hexadecanoate | ATP + CoA + Hexadecanoate (n-C16:0) → AMP + Palmitoyl-CoA (n-C16:0CoA) + Diphosphate | cytosol | 6.2.1.3 | WP_017823676.1 or WP_017823959.1 | -
FACOAL161: Fatty acid  CoA ligase  hexadecenoate | ATP + CoA + Hexadecenoate (n-C16:1) → AMP + Hexadecenoyl-CoA (n-C16:1CoA) + Diphosphate | cytosol | - | WP_017823959.1 | -
FACOAL181: Fatty acid  CoA ligase  octadecenoate | ATP + CoA + Octadecenoate (n-C18:1) → AMP + Octadecenoyl-CoA (n-C18:1CoA) + Diphosphate | cytosol | - | WP_017823959.1 | -

Genes: WP_017823676.1, WP_017823959.1